GMP biosynthesis in Natronoarchaeum philippinense

Class: Purine metabolism. Proteins placed by automatic annotation (unreviewed entries).

Sub-pathway: GMP from XMP (L-Gln route)
Step 1 of 1: GMP synthase (glutamine-hydrolyzing) (EC 6.3.5.2). Genes: guaAA (SAMN06269185_2218, A0A285NVG0), guaAB (SAMN06269185_3256, A0A285PA48)
  XMP + L-glutamine + ATP + H2O = GMP + L-glutamate + AMP + diphosphate + 2 H(+) [RHEA:11680]
